RNA biosynthesis > RNA polymerase II-dependent transcription > transcription co-activation > MEDIATOR complex > regulatory kinase module > component MED13
Malus domestica, MapMan bin assignment (PLAZA 5.0)

Identifier: 15.3.4.4.4.2
Parent bin: RNA biosynthesis > RNA polymerase II-dependent transcription > transcription co-activation > MEDIATOR complex > regulatory kinase module

Genes assigned to this bin (1):
- MD03G1004100
